UDP-N-acetyl-alpha-D-glucosamine biosynthesis in Glutamicibacter creatinolyticus

Class: Nucleotide-sugar biosynthesis. Proteins placed by automatic annotation (unreviewed entries).

Sub-pathway: UDP-N-acetyl-alpha-D-glucosamine from N-acetyl-alpha-D-glucosamine 1-phosphate
Step 1 of 1: UDP-N-acetylglucosamine diphosphorylase (EC 2.7.7.23); glucosamine-1-phosphate N-acetyltransferase (EC 2.3.1.157). Genes: glmU (GcLGCM259_0643, A0A5B7WT29)
  N-acetyl-alpha-D-glucosamine 1-phosphate + UTP + H(+) = UDP-N-acetyl-alpha-D-glucosamine + diphosphate [RHEA:13509]
  alpha-D-glucosamine 1-phosphate + acetyl-CoA = N-acetyl-alpha-D-glucosamine 1-phosphate + CoA + H(+) [RHEA:13725]
